9627 (GEMsforTrophicLevels): Ascorbate and aldarate metabolism
Organism: Vulpes vulpes
16 reactions and 13 genes.

1. HMR_6393
   hydroxide + monodehydroascorbate → dehydroascorbic acid + H2O  (cytosol)
   Evidence: PMID 11160563

2. HMR_6394, EC 1.8.5.-
   ascorbate + lipoic acid ⇌ dehydroascorbic acid + dihydrolipoate  (cytosol)
   Evidence: PMID 11160563

3. HMR_6396
   dehydroascorbic acid + H+ + NADPH → ascorbate + NADP+  (cytosol)
   Genes: GLRX2 or GLRX

4. HMR_8619
   ascorbate + 2 H+ + 2 O2- → dehydroascorbic acid + 2 H2O2  (cytosol)

5. HMR_8620
   dehydroascorbic acid + 2 GSH → ascorbate + GSSG  (cytosol)

6. HMR_8621
   dehydroascorbic acid + H2O → 2,3-diketo-L-gulonate  (cytosol)

7. HMR_8622
   2,3-diketo-L-gulonate + H2O → CO2 + L-lyxonate  (cytosol)

8. HMR_8623
   2,3-diketo-L-gulonate + H2O → CO2 + L-xylonate  (cytosol)

9. HMR_8624
   2,3-diketo-L-gulonate + H2O2 → 2 H+ + oxalate + threonate  (cytosol)

10. HMR_8625
   2,3-diketo-L-gulonate + H2O → H+ + L-erythrulose + oxalate  (cytosol)

11. HMR_6405, EC 3.1.1.13
   H2O + lipoyllysine ⇌ lipoic acid + lysine  (cytosol)
   Genes: LIPA or CEL
   Evidence: PMID 2502979

12. HMR_8345
   D-glucurono-6,3-lactone + H2O ⇌ glucuronate + H+  (endoplasmic reticulum)

13. HMR_8346
   H2O + L-gulono-1,4-lactone ⇌ H+ + L-gulonate  (endoplasmic reticulum)
   Genes: RGN

14. HMR_8348
   D-glucurono-6,3-lactone + H+ + NADPH ⇌ L-gulono-1,4-lactone + NADP+  (cytosol)

15. L-gulono-1,4-lactone:oxygen 2-oxidoreductase (R03184), EC 1.1.3.8
   L-gulono-1,4-lactone + O2 ⇌ H2O2 + L-xylo-Hexulonolactone  (cytosol)

16. HMR_8349, EC 1.2.1.3
   D-glucurono-6,3-lactone + 2 H2O + NAD+ → D-glucarate + 3 H+ + NADH  (cytosol)
   Genes: ENSVVUG00000003042 or ALDH9A1 or ALDH2 or ENSVVUG00000015888 or ALDH1B1 or ENSVVUG00000030039 or ENSVVUG00000030040 or ALDH7A1